Organism: Neolewinella xylanilytica. Proteins placed by automatic annotation (unreviewed entries).

Sub-pathway: 7,8-dihydroneopterin triphosphate from GTP
Step 1 of 1: GTP cyclohydrolase I (EC 3.5.4.16). Genes: folE (CLV84_4087, A0A2S6I0L6)
  GTP + H2O = 7,8-dihydroneopterin 3'-triphosphate + formate + H(+) [RHEA:17473]

Pathway: 7,8-dihydroneopterin triphosphate biosynthesis (cofactor biosynthesis) in Neolewinella xylanilytica.
